Nutrient uptake > metal homeostasis > iron
Lonicera japonica, MapMan bin assignment (PLAZA 5.0)

Identifier: 25.4.2
Parent bin: Nutrient uptake > metal homeostasis
Child terms with annotated genes: Nutrient uptake > metal homeostasis > iron > regulation (20); Nutrient uptake > metal homeostasis > iron > chelation-based strategy uptake (20); Nutrient uptake > metal homeostasis > iron > iron storage (5); Nutrient uptake > metal homeostasis > iron > long-distance iron transport (9)

Nutrient uptake > metal homeostasis > iron > regulation (20):
- Lj6A754T51
- Lj4A171T49
- Lj4A172T20
- Lj8C165T10
- Lj1A863G59
- Lj6A662T58
- Lj3A802G44
- Lj1A755T26
- Lj5C150T18
- Lj4A172T19
- Lj9A341T45
- Lj2A468T74
- Lj5P224T39
- Lj4A173G11
- Lj4A171T48
- Lj1P1092T11
- Lj1A1094T41
- Lj5C185T3
- Lj2A426T40
- Lj5C112T10

Nutrient uptake > metal homeostasis > iron > chelation-based strategy uptake (20):
Lj1A1025T76, Lj1A542T44, Lj1A545T67, Lj1A546G22, Lj1C547G5, Lj2A157G50, Lj3A850T101, Lj3A850T102, Lj3C901T9, Lj4C248T2, Lj5P333T11, Lj6A720T60, Lj6C284T4, Lj6C284T5, Lj6C284T6, Lj7C611G9, Lj8A201T87, Lj9A412T43, Lj9C689T18, Lju337A5T21

Nutrient uptake > metal homeostasis > iron > iron storage (5):
- Lj1A960T75
- Lj8C63T4
- Lj9C321G12
- Lj3A863T39
- Lj2C69T3

Nutrient uptake > metal homeostasis > iron > long-distance iron transport (9):
Lj1C331T2, Lj2C380G9, Lj3A929G30, Lj3C944T3, Lj4A16T132, Lj4C801T8, Lj7C570T10, Lj9A401T63, Lj9C632G1
